glutamate degradation to 2-oxoglutarate

Organism: Saccharomyces cerevisiae S288C
Source: YeastCyc 27.5
This pathway was predicted computationally in this organism.

Reactions in order:
1. NAD+ + H2O + L-glutamate <=> 2-oxoglutarate + ammonium + NADH + H+ (EC 1.4.1.2; GLUTAMATE-DEHYDROGENASE-RXN)
   enzyme: NAD-dependent glutamate dehydrogenase, encoded by GDH2 (YDL215C); evidence: experimental, PMID 1682801

Genes (1): GDH2

Identifier: GLUTAMATE-DEG1-PWY
Synonyms: GDH shunt
Pathway class: L-glutamate Degradation
Evidence: computational
